Organism: Eucalyptus grandis
Source: MapMan bin assignment (PLAZA 5.0)

Genes assigned to this bin (2):
- LOC104443930 (2-C-methyl-D-erythritol 2,4-cyclodiphosphate synthase, chloroplastic)
- Eucgr.L03318

MapMan bin: Secondary metabolism > terpenoids > methylerythritol phosphate (MEP) pathway > 2-C-methyl-D-erythritol 2,4-cyclodiphosphate synthase
Identifier: 9.1.2.6
Parent bin: Secondary metabolism > terpenoids > methylerythritol phosphate (MEP) pathway
